# Glutathione metabolism - Psychrosphaera ytuae
KEGG pathway psym00480
Organism: Psychrosphaera ytuae (Prokaryotes > Bacteria > other Gammaproteobacteria > Psychrosphaera)
Projected from a reference pathway through KEGG orthologs, so not all of it need apply to this organism.
Class: Metabolism > Metabolism of other amino acids

## Glutathione biosynthesis, glutamate => glutathione (module M00118, complete in this genome)
1) L-Glutamate => gamma-L-Glutamyl-L-cysteine. ATP + L-Glutamate + L-Cysteine <=> ADP + Orthophosphate + gamma-L-Glutamyl-L-cysteine (R00894, EC 6.3.2.2). Catalysed by glutamate---cysteine ligase: J1N51_06060.
2) gamma-L-Glutamyl-L-cysteine => Glutathione. ATP + gamma-L-Glutamyl-L-cysteine + Glycine <=> ADP + Orthophosphate + Glutathione (R00497, EC 6.3.2.3). Catalysed by glutathione synthase: gshB (J1N51_03745).

## Further reactions
NADPH + Glutathione disulfide => NADP+ + Glutathione. 2 Glutathione + NADP+ <=> Glutathione disulfide + NADPH + H+ (R00115, EC 1.8.1.7). Catalysed by glutathione reductase (NADPH): gorA (J1N51_08240).
Glutathione => Cys-Gly + L-Glutamate. Glutathione + H2O <=> Cys-Gly + L-Glutamate (R00494, EC 3.4.19.13). Catalysed by gamma-glutamyltranspeptidase / glutathione hydrolase: ggt (J1N51_01640).
Cys-Gly => Glycine + L-Cysteine. Cys-Gly + H2O <=> L-Cysteine + Glycine (R00899, EC 3.4.11.1, 3.4.11.2, 3.4.11.23). Catalysed by leucyl aminopeptidase: J1N51_12260, pepA (J1N51_12820); aminopeptidase N: pepN (J1N51_01185); PepB aminopeptidase: pepB (J1N51_07395).
Glutathione + L-Amino acid => (5-L-Glutamyl)-L-amino acid + Cys-Gly. Glutathione + L-Amino acid <=> Cys-Gly + (5-L-Glutamyl)-L-amino acid (R01262, EC 2.3.2.2). Catalysed by gamma-glutamyltranspeptidase / glutathione hydrolase: ggt.
R-S-Glutathione => R-S-Cysteinylglycine + L-Glutamate. R-S-Glutathione + H2O <=> R-S-Cysteinylglycine + L-Glutamate (R03916, EC 2.3.2.2). Catalysed by gamma-glutamyltranspeptidase / glutathione hydrolase: ggt.
R-S-Cysteinylglycine => S-Substituted L-cysteine + Glycine. R-S-Cysteinylglycine + H2O <=> S-Substituted L-cysteine + Glycine (R04951, EC 3.4.11.1, 3.4.11.2, 3.4.11.23). Catalysed by leucyl aminopeptidase: J1N51_12260, pepA; aminopeptidase N: pepN; PepB aminopeptidase: pepB.
Glutathione => Glutathione disulfide. 2 Glutathione + ROOH <=> Glutathione disulfide + H2O + ROH (R12578, EC 1.11.1.27). Catalysed by glutaredoxin/glutathione-dependent peroxiredoxin: J1N51_08260.
NADP+ => NADPH. Isocitrate + NADP+ <=> 2-Oxoglutarate + CO2 + NADPH + H+ (R00267, EC 1.1.1.42). Catalysed by isocitrate dehydrogenase: J1N51_00970.
NADP+ => NADPH. 6-Phospho-D-gluconate + NADP+ <=> D-Ribulose 5-phosphate + CO2 + NADPH + H+ (R01528, EC 1.1.1.44). Catalysed by 6-phosphogluconate dehydrogenase: gndA (J1N51_02505).
NADP+ => NADPH. beta-D-Glucose 6-phosphate + NADP+ <=> D-Glucono-1,5-lactone 6-phosphate + NADPH + H+ (R02736, EC 1.1.1.363, 1.1.1.49). Catalysed by glucose-6-phosphate 1-dehydrogenase: zwf (J1N51_02555).
Putrescine => Spermidine. S-Adenosylmethioninamine + Putrescine <=> 5'-Methylthioadenosine + Spermidine (R01920, EC 2.5.1.16). Catalysed by spermidine synthase: speE (J1N51_10975).
Cadaverine => Aminopropylcadaverine. S-Adenosylmethioninamine + Cadaverine <=> 5'-Methylthioadenosine + Aminopropylcadaverine (R08359, EC 2.5.1.16). Catalysed by spermidine synthase: speE.

## Modules complete in this genome
Glutathione biosynthesis, glutamate => glutathione (M00118)
